Alpha-ribazole biosynthesis in Saccharomonospora glauca K62

Class: Nucleoside biosynthesis. Proteins placed by automatic annotation (unreviewed entries).

Sub-pathway: alpha-ribazole from 5,6-dimethylbenzimidazole
Step 1 of 2: nicotinate-nucleotide--dimethylbenzimidazole phosphoribosyltransferase (EC 2.4.2.21). Genes: cobS (SacglDRAFT_00929, I1CYU2)
  5,6-dimethylbenzimidazole + nicotinate beta-D-ribonucleotide = alpha-ribazole 5'-phosphate + nicotinate + H(+) [RHEA:11196]
